Riboflavin metabolism - Congregibacter brevis
KEGG pathway cbrv00740
Organism: Congregibacter brevis (Prokaryotes > Bacteria > other Gammaproteobacteria > Congregibacter)
Derived from the reference map by orthology, which does not show that the pathway is active here.
Only part of this genome's gene assignments is listed here.
Class: Metabolism > Metabolism of cofactors and vitamins

## Riboflavin biosynthesis, plants and bacteria, GTP => riboflavin/FMN/FAD (module M00125, complete in this genome)
1. GTP => 2,5-Diamino-6-(5-phospho-D-ribosylamino)pyrimidin-4(3H)-one. GTP + 4 H2O <=> Formate + 2,5-Diamino-6-(5-phospho-D-ribosylamino)pyrimidin-4(3H)-one + 2 Orthophosphate (R00425, EC 3.5.4.25). Catalysed by GTP cyclohydrolase II: ribA (R0137_16260); 3,4-dihydroxy 2-butanone 4-phosphate synthase / GTP cyclohydrolase II: ribB (R0137_09950), ribB (R0137_16290).
2. 2,5-Diamino-6-(5-phospho-D-ribosylamino)pyrimidin-4(3H)-one => 5-Amino-6-(5'-phosphoribosylamino)uracil. 2,5-Diamino-6-(5-phospho-D-ribosylamino)pyrimidin-4(3H)-one + H2O <=> 5-Amino-6-(5'-phosphoribosylamino)uracil + Ammonia (R03459, EC 3.5.4.26). Catalysed by diaminohydroxyphosphoribosylaminopyrimidine deaminase / 5-amino-6-(5-phosphoribosylamino)uracil reductase: ribD (R0137_16300).
3. 5-Amino-6-(5'-phosphoribosylamino)uracil => 5-Amino-6-(5'-phospho-D-ribitylamino)uracil. 5-Amino-6-(5'-phospho-D-ribitylamino)uracil + NADP+ <=> 5-Amino-6-(5'-phosphoribosylamino)uracil + NADPH + H+ (R03458, EC 1.1.1.193). Catalysed by diaminohydroxyphosphoribosylaminopyrimidine deaminase / 5-amino-6-(5-phosphoribosylamino)uracil reductase: ribD.
4. 5-Amino-6-(5'-phospho-D-ribitylamino)uracil => 5-Amino-6-(1-D-ribitylamino)uracil. Reaction R07280.
5. New starting compound: D-Ribulose 5-phosphate => L-3,4-Dihydroxybutan-2-one 4-phosphate. D-Ribulose 5-phosphate <=> L-3,4-Dihydroxybutan-2-one 4-phosphate + Formate (R07281, EC 4.1.99.12). Catalysed by 3,4-dihydroxy 2-butanone 4-phosphate synthase / GTP cyclohydrolase II: ribB.
6. 5-Amino-6-(1-D-ribitylamino)uracil + L-3,4-Dihydroxybutan-2-one 4-phosphate => 6,7-Dimethyl-8-(D-ribityl)lumazine. 5-Amino-6-(1-D-ribitylamino)uracil + L-3,4-Dihydroxybutan-2-one 4-phosphate <=> 6,7-Dimethyl-8-(D-ribityl)lumazine + 2 H2O + Orthophosphate (R04457, EC 2.5.1.78). Catalysed by 6,7-dimethyl-8-ribityllumazine synthase: ribE (R0137_16285).
7. 6,7-Dimethyl-8-(D-ribityl)lumazine => Riboflavin. Reaction R00066.
8. Riboflavin => FMN. Reaction R00549.
9. FMN => FAD. Reaction R00161.

## Modules complete in this genome
  Riboflavin biosynthesis, plants and bacteria, GTP => riboflavin/FMN/FAD (M00125)
